EMBL GEMs Brevibacterium linens BS258: TCA cycle
Organism: Brevibacterium linens BS258
3 reactions and 3 genes.
The model file names no subsystems; reactions are grouped by the subsystem or pathway that their identifiers have in BiGG, VMH, KEGG or MetaCyc, so a group may be only a fragment of its pathway.

reaction | equation | compartment | EC | gene rule | PMID
Pyruvate carboxylase | ATP + Bicarbonate + Pyruvate => ADP + H+ + Oxaloacetate + Phosphate | cytosol | 6.4.1.1 | WP_039207685.1 or WP_062861802.1 | -
Pyruvate dehydrogenase (dihydrolipoamide dehydrogenase) reversible | NAD+ + Dihydrolipoamide => H+ + NADH + Lipoamide | cytosol | 1.8.1.4 | WP_082819229.1 | -
Oxoglutarate dehydrogenase (lipoamide) | 2-Oxoglutarate + H+ + Lipoamide <=> CO2 + S Succinyldihydrolipoamide | cytosol | 1.2.4.2 | - | -